Nucleotide Salvage Pathway in Prochlorococcus marinus str MIT 9313 MIT9313
Subsystem of EMBL GEMs Prochlorococcus marinus str MIT 9313 MIT9313, a genome-scale metabolic model of Prochlorococcus marinus str MIT 9313 MIT9313. It holds 52 reactions and 27 genes.
The model file names no subsystems; reactions are grouped by the subsystem or pathway that their identifiers have in BiGG, VMH, KEGG or MetaCyc, so a group may be only a fragment of its pathway.

1. Adenylate kinase (ADK1), EC 2.7.4.3
   AMP + ATP <-> 2 ADP  (cytosol)
   Genes: WP_011131118.1

2. Adenylate cyclase (ADNCYC), EC 4.6.1.1
   ATP -> CAMP + Diphosphate  (cytosol)
   Genes: WP_011131516.1

3. 3',5'-cyclic-nucleotide phosphodiesterase (PDE1), EC 3.1.4.53
   CAMP + H2O -> AMP + H+  (cytosol)
   Genes: WP_011130922.1

4. ATP amine hydrolysis (spontaneous) (ATPHs), EC 3.5.4.18
   ATP + H+ + H2O -> ITP + Ammonium  (cytosol)
   Genes: none (spontaneous)

5. Nucleoside-triphosphatase (ITP) (NTP10), EC 3.6.1.5
   H2O + ITP -> H+ + IDP + Phosphate  (cytosol)
   Genes: WP_011129403.1

6. Nucleoside triphosphate pyrophosphorylase (itp) (NTPP9), EC 3.6.1.8
   H2O + ITP -> H+ + IMP + Diphosphate  (cytosol)
   Genes: WP_011131239.1

7. Cytosine deaminase (CSND), EC 3.5.4.1
   Cytosine + H+ + H2O -> Ammonium + Uracil  (cytosol)
   Genes: WP_011129705.1 or WP_011129978.1

8. Uracil phosphoribosyltransferase (UPPRT), EC 2.4.2.9
   5-Phospho-alpha-D-ribose 1-diphosphate + Uracil -> Diphosphate + UMP  (cytosol)
   Genes: WP_011129937.1 or WP_011130813.1

9. UMP kinase (UMPK), EC 2.7.4.4
   ATP + UMP <-> ADP + UDP  (cytosol)
   Genes: WP_011130613.1 or WP_071818086.1

10. Cytidylate kinase (CMP) (CYTK1), EC 2.7.4.25
   ATP + CMP <-> ADP + CDP  (cytosol)
   Genes: WP_011130613.1 or WP_071818086.1

11. Nucleoside-diphosphate kinase (ATP:CDP) (NDPK3), EC 2.7.4.6
   ATP + CDP <-> ADP + CTP  (cytosol)
   Genes: WP_011131512.1

12. Nucleoside-triphosphatase (CTP) (NTP5), EC 3.6.1.5
   CTP + H2O -> CDP + H+ + Phosphate  (cytosol)
   Genes: WP_011129403.1

13. Pyruvate kinase(4) (PYK4), EC 2.7.1.40
   CDP + H+ + Phosphoenolpyruvate -> CTP + Pyruvate  (cytosol)
   Genes: WP_041384965.1

14. Nucleoside triphosphate pyrophosphorylase (ctp) (NTPP4), EC 3.6.1.8
   CTP + H2O -> CMP + H+ + Diphosphate  (cytosol)
   Genes: WP_011130398.1 or WP_011131575.1

15. Ribonucleoside triphosphate reductase  CTP (RNTR3), EC 1.17.4.2
   CTP + Reduced thioredoxin -> DCTP + H2O + Oxidized thioredoxin  (cytosol)

16. DCTP deaminase (DCTPD), EC 3.5.4.13
   DCTP + H+ + H2O -> DUTP + Ammonium  (cytosol)
   Genes: WP_011131195.1

17. DUTP diphosphatase (DUTPDP), EC 3.6.1.23
   DUTP + H2O -> DUMP + H+ + Diphosphate  (cytosol)
   Genes: WP_011130398.1

18. Thymidylate synthase (TMDS), EC 2.1.1.45
   DUMP + 5,10-Methylenetetrahydrofolate -> 7,8-Dihydrofolate + DTMP  (cytosol)
   Genes: WP_011130917.1

19. DTMP kinase (DTMPK), EC 2.7.4.9
   ATP + DTMP <-> ADP + DTDP  (cytosol)
   Genes: WP_011131355.1

20. Nucleoside-diphosphate kinase (ATP:dTDP) (NDPK4), EC 2.7.4.6
   ATP + DTDP <-> ADP + DTTP  (cytosol)
   Genes: WP_011131512.1

21. Nucleoside triphosphate pyrophosphorylase (dttp) (NTPP7), EC 3.6.1.19
   DTTP + H2O -> DTMP + H+ + Diphosphate  (cytosol)
   Genes: WP_011130398.1

22. Uridylate kinase (dUMP) (URIDK2r), EC 2.7.4.9
   ATP + DUMP <-> ADP + DUDP  (cytosol)
   Genes: WP_011130613.1

23. Nucleoside-diphosphate kinase (ATP:dUDP) (NDPK6), EC 2.7.4.6
   ATP + DUDP <-> ADP + DUTP  (cytosol)
   Genes: WP_011131512.1

24. Nucleoside-diphosphate kinase (ATP:dCDP) (NDPK7), EC 2.7.4.6
   ATP + DCDP <-> ADP + DCTP  (cytosol)
   Genes: WP_011131512.1

25. Nucleoside triphosphate pyrophosphorylase (dctp) (NTPP3), EC 3.6.1.65
   DCTP + H2O -> DCMP + H+ + Diphosphate  (cytosol)
   Genes: WP_011130398.1

26. Cytidylate kinase (dCMP) (CYTK2), EC 2.7.4.25
   ATP + DCMP <-> ADP + DCDP  (cytosol)
   Genes: WP_011130613.1

27. Deoxyadenylate kinase (DADK), EC 2.7.4.3
   ATP + DAMP <-> ADP + DADP  (cytosol)
   Genes: WP_011131118.1 or WP_011131276.1

28. Nucleoside-diphosphate kinase (ATP:dADP) (NDPK8), EC 2.7.4.6
   ATP + DADP <-> ADP + DATP  (cytosol)
   Genes: WP_011131512.1

29. Deoxyguanylate kinase (dGMP:ATP) (DGK1), EC 2.7.4.8
   ATP + DGMP <-> ADP + DGDP  (cytosol)

30. Nucleoside-diphosphate kinase (ATP:dGDP) (NDPK5), EC 2.7.4.6
   ATP + DGDP <-> ADP + DGTP  (cytosol)
   Genes: WP_011131512.1

31. Nucleoside triphosphate tripolyhydrolase (NTPTP1), EC 3.1.5.1
   DGTP + H2O -> Deoxyguanosine + Inorganic triphosphate  (cytosol)
   Genes: WP_011131018.1

32. GTP diphosphohydrolase (GTPH1), EC 3.6.1.5
   GTP + 2 H2O -> GMP + 2 H+ + 2 Phosphate  (cytosol)
   Genes: WP_011131475.1

33. Guanylate kinase (GMP:ATP) (GK1), EC 2.7.4.8
   ATP + GMP <-> ADP + GDP  (cytosol)
   Genes: WP_011130686.1

34. GTP amine hydrolysis (spontaneous) (GTPHs)
   GTP + H+ + H2O -> Ammonium + XTP  (cytosol)
   Genes: none (spontaneous)

35. Nucleoside triphosphate pyrophosphorylase (xtp) (NTPP11), EC 3.6.1.66
   H2O + XTP -> H+ + Diphosphate + Xanthosine 5'-phosphate  (cytosol)
   Genes: WP_011131239.1

36. Nucleoside-diphosphate kinase (ATP:GDP) (NDPK1), EC 2.7.4.6
   ATP + GDP <-> ADP + GTP  (cytosol)
   Genes: WP_011131512.1

37. Nucleoside-diphosphate kinase (ATP:UDP) (NDPK2), EC 2.7.4.6
   ATP + UDP <-> ADP + UTP  (cytosol)
   Genes: WP_011131512.1

38. Nucleoside triphosphate pyrophosphorylase (utp) (NTPP8), EC 3.6.1.8
   H2O + UTP -> H+ + Diphosphate + UMP  (cytosol)
   Genes: WP_011131575.1

39. Nicotinate-nucleotide adenylyltransferase (NNATr), EC 2.7.7.18
   ATP + H+ + Nicotinate D-ribonucleotide <-> Deamino-NAD+ + Diphosphate  (cytosol)
   Genes: WP_011130828.1

40. 5'-nucleotidase (CMP) (NTD4), EC 3.1.3.91
   CMP + H2O -> Cytidine + Phosphate  (cytosol)
   Genes: WP_011129745.1

41. 5'-nucleotidase (AMP) (NTD7), EC 3.1.3.5
   AMP + H2O -> Adenosine + Phosphate  (cytosol)
   Genes: WP_011129745.1

42. Adenosine kinase (ADNK1), EC 2.7.1.74
   Adenosine + ATP -> ADP + AMP + H+  (cytosol)
   Genes: WP_011130631.1

43. Purine-nucleoside phosphorylase (Adenosine) (PUNP1), EC 2.4.2.1
   Adenosine + Phosphate <-> Adenine + Alpha-D-Ribose 1-phosphate  (cytosol)

44. Adenine phosphoribosyltransferase (ADPT), EC 2.4.2.8
   Adenine + 5-Phospho-alpha-D-ribose 1-diphosphate -> AMP + Diphosphate  (cytosol)
   Genes: WP_011130188.1

45. Nucleoside-triphosphatase (GTP) (NTP3), EC 3.6.5.6
   GTP + H2O -> GDP + H+ + Phosphate  (cytosol)
   Genes: WP_011129403.1

46. Nucleoside triphosphate pyrophosphorylase (gtp) (NTPP2), EC 3.6.1.8
   GTP + H2O -> GMP + H+ + Diphosphate  (cytosol)
   Genes: WP_011129514.1 or WP_011131575.1

47. Pyruvate kinase(2) (PYK2), EC 2.7.1.40
   H+ + Phosphoenolpyruvate + UDP -> Pyruvate + UTP  (cytosol)
   Genes: WP_041384965.1

48. Pyruvate kinase(3) (PYK3), EC 2.7.1.40
   GDP + H+ + Phosphoenolpyruvate -> GTP + Pyruvate  (cytosol)
   Genes: WP_041384965.1

49. Ribonucleoside-diphosphate reductase (GDP) (RNDR2), EC 1.17.4.1
   GDP + Reduced thioredoxin -> DGDP + H2O + Oxidized thioredoxin  (cytosol)

50. Ribonucleoside triphosphate reductase  ATP (RNTR1), EC 1.17.4.2
   ATP + Reduced thioredoxin -> DATP + H2O + Oxidized thioredoxin  (cytosol)

51. Ribonucleoside-triphosphate reductase (ATP) (flavodoxin) (RNTR1c)
   ATP + Flavodoxin (reduced) - obsolete -> DATP + H2O + Flavodoxin (oxidized) - obsolete  (cytosol)

52. Ribonucleoside-triphosphate reductase (ATP) (flavodoxin) (RNTR1c2)
   ATP + 2 Flavodoxin reduced + 2 H+ -> DATP + 2 Flavodoxin semi oxidized + H2O  (cytosol)

Genes: WP_011131118.1, WP_011131516.1, WP_011130631.1, WP_011130188.1, WP_011129705.1, WP_011129978.1, WP_011130613.1, WP_071818086.1, WP_011131276.1, WP_011131195.1, WP_011131355.1, WP_011130398.1, WP_011130686.1, WP_011131475.1, WP_011131512.1, WP_011130828.1, WP_011129745.1, WP_011129403.1, WP_011131239.1, WP_011129514.1, WP_011131575.1, WP_011131018.1, WP_011130922.1, WP_041384965.1, WP_011130917.1, WP_011129937.1, WP_011130813.1